Organism: Ricinus communis
Source: PlantRegMap
Method: promoter scan with the factor's binding motif, no further support

Genes with the motif in their promoter (463):
27462.t000002, 27490.t000001, 27490.t000003, 27516.t000002, 27524.t000005, 27530.t000003, 27530.t000004, 27568.t000006, 27585.t000008, 27619.t000001, 27632.t000006, 27645.t000001, 27653.t000001, 27689.t000005, 27692.t000001, 27742.t000006, 27747.t000006, 27771.t000002, 27810.t000031, 27810.t000032, 27823.t000001, 27851.t000003, 27894.t000020, 27894.t000023, 27894.t000024,
27950.t000003, 27956.t000014, 27985.t000014, 27985.t000050, 28053.t000002, 28152.t000050, 28179.t000009, 28180.t000009, 28208.t000002, 28223.t000005, 28224.t000001, 28330.t000001, 28333.t000020, 28348.t000002, 28356.t000001, 28373.t000004, 28401.t000002, 28506.t000002, 28525.t000010, 28554.t000001, 28637.t000003, 28641.t000001, 28708.t000011, 28725.t000016, 28885.t000004,
28978.t000002, 29002.t000003, 29017.t000002, 29056.t000004, 29056.t000005, 29100.t000007, 29129.t000002, 29154.t000009, 29308.t000011, 29333.t000038, 29385.t000002, 29409.t000012, 29432.t000001, 29462.t000006, 29485.t000004, 29489.t000005, 29506.t000007, 29582.t000003, 29585.t000015, 29588.t000039, 29595.t000008, 29596.t000010, 29598.t000006, 29600.t000026, 29615.t000001,
29615.t000008, 29627.t000003, 29633.t000041, 29635.t000018, 29636.t000035, 29644.t000007, 29644.t000008, 29646.t000052, 29646.t000071, 29647.t000039, 29647.t000075, 29648.t000016, 29648.t000034, 29648.t000035, 29648.t000062, 29648.t000069, 29648.t000101, 29650.t000001, 29650.t000011, 29656.t000015, 29656.t000029, 29660.t000016, 29661.t000052, 29669.t000026, 29676.t000030,
29687.t000006, 29687.t000032, 29693.t000018, 29700.t000012, 29703.t000043, 29703.t000048, 29705.t000003, 29711.t000004, 29717.t000008, 29726.t000059, 29726.t000060, 29726.t000095, 29729.t000061, 29729.t000082, 29729.t000124, 29736.t000015, 29737.t000004, 29738.t000007, 29739.t000129, 29739.t000159, 29739.t000215, 29739.t000216, 29742.t000017, 29757.t000035, 29757.t000036,
29758.t000040, 29762.t000017, 29762.t000019, 29780.t000010, 29780.t000080, 29785.t000011, 29788.t000017, 29790.t000030, 29794.t000024, 29794.t000030, 29804.t000005, 29805.t000012, 29805.t000074, 29806.t000050, 29813.t000095, 29822.t000084, 29822.t000124, 29825.t000019, 29826.t000020, 29827.t000014, 29830.t000031, 29830.t000075, 29830.t000087, 29841.t000093, 29841.t000132,
29841.t000138, 29842.t000008, 29842.t000012, 29842.t000106, 29842.t000127, 29844.t000005, 29844.t000033, 29844.t000034, 29844.t000098, 29848.t000060, 29848.t000117, 29848.t000202, 29850.t000002, 29850.t000005, 29851.t000107, 29851.t000148, 29863.t000009, 29869.t000034, 29869.t000036, 29869.t000040, 29877.t000009, 29883.t000029, 29883.t000038, 29883.t000050, 29883.t000086,
29883.t000093, 29883.t000098, 29884.t000006, 29889.t000051, 29889.t000161, 29889.t000165, 29904.t000010, 29904.t000068, 29904.t000136, 29907.t000041, 29908.t000022, 29908.t000123, 29910.t000042, 29912.t000275, 29912.t000285, 29912.t000303, 29912.t000313, 29917.t000006, 29917.t000014, 29917.t000071, 29922.t000002, 29924.t000004, 29929.t000002, 29929.t000203, 29929.t000220,
29929.t000224, 29929.t000245, 29929.t000259, 29929.t000296, 29930.t000008, 29933.t000013, 29933.t000048, 29933.t000049, 29940.t000003, 29941.t000003, 29942.t000003, 29943.t000007, 29943.t000013, 29955.t000020, 29958.t000005, 29970.t000030, 29974.t000001, 29983.t000033, 29983.t000084, 29986.t000010, 29986.t000034, 29986.t000086, 29992.t000019, 30004.t000012, 30005.t000022,
30008.t000033, 30014.t000013, 30026.t000069, 30027.t000022, 30029.t000001, 30039.t000014, 30055.t000007, 30055.t000094, 30060.t000019, 30066.t000012, 30068.t000023, 30068.t000061, 30068.t000108, 30068.t000141, 30072.t000037, 30072.t000054, 30073.t000003, 30073.t000012, 30075.t000043, 30076.t000008, 30076.t000025, 30076.t000039, 30076.t000054, 30076.t000114, 30076.t000190,
30076.t000243, 30076.t000247, 30078.t000110, 30089.t000020, 30099.t000053, 30099.t000064, 30099.t000078, 30099.t000082, 30101.t000015, 30109.t000001, 30116.t000017, 30116.t000023, 30128.t000137, 30128.t000149, 30128.t000229, 30128.t000280, 30128.t000293, 30128.t000315, 30129.t000007, 30131.t000042, 30131.t000132, 30131.t000142, 30131.t000229, 30131.t000363, 30131.t000379,
30138.t000047, 30138.t000135, 30138.t000172, 30142.t000006, 30147.t000122, 30147.t000131, 30147.t000140, 30147.t000319, 30147.t000376, 30147.t000397, 30147.t000421, 30147.t000574, 30147.t000706, 30147.t000767, 30150.t000007, 30155.t000040, 30156.t000036, 30160.t000003, 30169.t000073, 30169.t000196, 30169.t000332, 30170.t000011, 30170.t000037, 30170.t000086, 30170.t000121,
30170.t000158, 30170.t000203, 30170.t000205, 30170.t000339, 30170.t000353, 30170.t000355, 30170.t000364, 30170.t000431, 30170.t000474, 30170.t000622, 30170.t000626, 30170.t000663, 30170.t000715, 30174.t000288, 30174.t000322, 30174.t000343, 30174.t000369, 30174.t000383, 30174.t000399, 30186.t000011, 30189.t000037, 30189.t000041, 30190.t000050, 30190.t000061, 30190.t000126,
30190.t000157, 30190.t000232, 30190.t000347, 30190.t000406, 30190.t000442, 30190.t000445, 30190.t000517, 30190.t000525, 30190.t000547, 30205.t000015, 30205.t000050, 30208.t000001, 30209.t000008, 30213.t000015, 30225.t000017, 30226.t000021, 30274.t000001, 30278.t000001, 30409.t000002, 30417.t000001, 30421.t000002, 30488.t000001, 30592.t000001, 30636.t000001, 30645.t000001,
30714.t000001, 30818.t000002, 30827.t000001, 30827.t000002, 30936.t000003, 30998.t000002, 31110.t000001, 31113.t000001, 31151.t000001, 31240.t000001, 31334.t000002, 31454.t000001, 31469.t000001, 31679.t000001, 31679.t000002, 31795.t000002, 32030.t000001, 32213.t000001, 32213.t000002, 32383.t000002, 32480.t000001, 32496.t000004, 32739.t000002, 33111.t000001, 33220.t000001,
33315.t000001, 33316.t000001, 33371.t000001, 33454.t000002, 33507.t000001, 33560.t000001, 33569.t000001, 33569.t000002, 33632.t000001, 33699.t000002, 33938.t000002, 33960.t000002, 33987.t000001, 34040.t000001, 34040.t000002, 34046.t000001, 34472.t000001, 34472.t000002, 34577.t000002, 34637.t000002, 34644.t000001, 34644.t000002, 34734.t000002, 34984.t000001, 35043.t000002,
35094.t000001, 35094.t000002, 35102.t000002, 35209.t000002, 35692.t000001, 36010.t000001, 36096.t000001, 36344.t000001, 36395.t000002, 36827.t000001, 37482.t000001, 37482.t000002, 37586.t000001, 37640.t000001, 37784.t000001, 37836.t000001, 39803.t000001, 39835.t000005, 40097.t000002, 41564.t000001, 42338.t000001, 43408.t000001, 44335.t000001, 44346.t000001, 44776.t000001,
45308.t000001, 45324.t000001, 46647.t000001, 47019.t000001, 47019.t000002, 47285.t000001, 47285.t000002, 47630.t000002, 49274.t000001, 49629.t000001, 50021.t000001, 50224.t000002, 50236.t00001, 50671.t000001, 50857.t000001, 51313.t000001, 51566.t000001, 51566.t000002, 52098.t000001, 52132.t000001, 53166.t000001, 53345.t000001, 53907.t000001, 53916.t000002, 54938.t000001,
55223.t000001, 55436.t000001, 55768.t000001, 55994.t000001, 56017.t000001, 56417.t000001, 57127.t000001, 57648.t000001, 59570.t000001, 59661.t000001, 59914.t000001, 60495.t000001, 60637.t00002

Regulon: 29983.t000024 targets
